A KEGG organism pathway
Organism: Hydrogenimonas thermophila (Prokaryotes > Bacteria > Campylobacterota > Hydrogenimonas)
Projected from a reference pathway through KEGG orthologs, so not all of it need apply to this organism.

Reactions:
5-Oxoproline => L-Glutamate. ATP + 5-Oxoproline + 2 H2O <=> ADP + Orthophosphate + L-Glutamate (R00251, EC 3.5.2.9). Catalysed by 5-oxoprolinase (ATP-hydrolysing): RZR91_03635.
Cys-Gly => Glycine + L-Cysteine. Cys-Gly + H2O <=> L-Cysteine + Glycine (R00899, EC 3.4.11.1, 3.4.13.-). Catalysed by leucyl aminopeptidase: RZR91_09030; dipeptidase D: RZR91_03020.
R-S-Cysteinylglycine => S-Substituted L-cysteine + Glycine. R-S-Cysteinylglycine + H2O <=> S-Substituted L-cysteine + Glycine (R04951, EC 3.4.11.1, 3.4.13.-). Catalysed by leucyl aminopeptidase: RZR91_09030; dipeptidase D: RZR91_03020.
NADP+ => NADPH. Isocitrate + NADP+ <=> 2-Oxoglutarate + CO2 + NADPH + H+ (R00267, EC 1.1.1.42). Catalysed by isocitrate dehydrogenase: RZR91_07130.
Putrescine => Spermidine. S-Adenosylmethioninamine + Putrescine <=> 5'-Methylthioadenosine + Spermidine (R01920, EC 2.5.1.16). Catalysed by spermidine synthase: RZR91_12400.
Cadaverine => Aminopropylcadaverine. S-Adenosylmethioninamine + Cadaverine <=> 5'-Methylthioadenosine + Aminopropylcadaverine (R08359, EC 2.5.1.16). Catalysed by spermidine synthase: RZR91_12400.

The pathway described above: Glutathione metabolism - Hydrogenimonas thermophila
KEGG pathway htm00480
Class: Metabolism > Metabolism of other amino acids
